Organism: Zooshikella ganghwensis. Proteins placed by automatic annotation (unreviewed entries).

Sub-pathway: phenylpyruvate from prephenate
Step 1 of 1: prephenate dehydratase (EC 4.2.1.51); chorismate mutase (EC 5.4.99.5). Genes: B9G39_06620 (A0A4P9VL67)
  prephenate + H(+) = 3-phenylpyruvate + CO2 + H2O [RHEA:21648]
  chorismate = prephenate [RHEA:13897]

Pathway: L-phenylalanine biosynthesis (amino-acid biosynthesis) in Zooshikella ganghwensis.
